EMBL GEMs Methylomicrobium buryatense 5G: Transport, Inner Membrane
Organism: Methylomicrobium buryatense 5G
84 reactions and 23 genes.
The model file names no subsystems; reactions are grouped by the subsystem or pathway that their identifiers have in BiGG, VMH, KEGG or MetaCyc, so a group may be only a fragment of its pathway.

reaction | equation | compartment | EC | gene rule | PMID
2AGPE120tipp: 2-Acyl-sn-glycero-3-phosphoethanolamine (n-C12:0) transporter via facilitated diffusion (periplasm) | 2-Acyl-sn-glycero-3-phosphoethanolamine (n-C12:0) [periplasm] → 2-Acyl-sn-glycero-3-phosphoethanolamine (n-C12:0) [cytosol] | several | - | - | -
2AGPE140tipp: 2-Acyl-sn-glycero-3-phosphoethanolamine (n-C14:0) transporter via facilitated diffusion (periplasm) | 2-Acyl-sn-glycero-3-phosphoethanolamine (n-C14:0) [periplasm] → 2-Acyl-sn-glycero-3-phosphoethanolamine (n-C14:0) [cytosol] | several | - | - | -
2AGPE141tipp: 2-Acyl-sn-glycero-3-phosphoethanolamine (n-C14:1) transporter via facilitated diffusion (periplasm) | 2-Acyl-sn-glycero-3-phosphoethanolamine (n-C14:1) [periplasm] → 2-Acyl-sn-glycero-3-phosphoethanolamine (n-C14:1) [cytosol] | several | - | - | -
2AGPE161tipp: 2-Acyl-sn-glycero-3-phosphoethanolamine (n-C16:1) transporter via facilitated diffusion (periplasm) | 2-Acyl-sn-glycero-3-phosphoethanolamine (n-C16:1) [periplasm] → 2-Acyl-sn-glycero-3-phosphoethanolamine (n-C16:1) [cytosol] | several | - | - | -
2AGPE181tipp: 2-Acyl-sn-glycero-3-phosphoethanolamine (n-C18:1) transporter via facilitated diffusion (periplasm) | 2-Acyl-sn-glycero-3-phosphoethanolamine (n-C18:1) [periplasm] → 2-Acyl-sn-glycero-3-phosphoethanolamine (n-C18:1) [cytosol] | several | - | - | -
2AGPG120tipp: 2-Acyl-sn-glycero-3-phosphoglycerol (n-C12:0) transporter via facilitated diffusion (periplasm) | 2-Acyl-sn-glycero-3-phosphoglycerol (n-C12:0) [periplasm] → 2-Acyl-sn-glycero-3-phosphoglycerol (n-C12:0) [cytosol] | several | - | - | -
2AGPG140tipp: 2-Acyl-sn-glycero-3-phosphoglycerol (n-C14:0) transporter via facilitated diffusion (periplasm) | 2-Acyl-sn-glycero-3-phosphoglycerol (n-C14:0) [periplasm] → 2-Acyl-sn-glycero-3-phosphoglycerol (n-C14:0) [cytosol] | several | - | - | -
2AGPG141tipp: 2-Acyl-sn-glycero-3-phosphoglycerol (n-C14:1) transporter via facilitated diffusion (periplasm) | 2-Acyl-sn-glycero-3-phosphoglycerol (n-C14:1) [periplasm] → 2-Acyl-sn-glycero-3-phosphoglycerol (n-C14:1) [cytosol] | several | - | - | -
2AGPG160tipp: 2-Acyl-sn-glycero-3-phosphoglycerol (n-C16:0) transporter via facilitated diffusion (periplasm) | 2-Acyl-sn-glycero-3-phosphoglycerol (n-C16:0) [periplasm] → 2-Acyl-sn-glycero-3-phosphoglycerol (n-C16:0) [cytosol] | several | - | - | -
2AGPG161tipp: 2-Acyl-sn-glycero-3-phosphoglycerol (n-C16:1) transporter via facilitated diffusion (periplasm) | 2-Acyl-sn-glycero-3-phosphoglycerol (n-C16:1) [periplasm] → 2-Acyl-sn-glycero-3-phosphoglycerol (n-C16:1) [cytosol] | several | - | - | -
2AGPG180tipp: 2-Acyl-sn-glycero-3-phosphoglycerol (n-C18:0) transporter via facilitated diffusion (periplasm) | 2-Acyl-sn-glycero-3-phosphoglycerol (n-C18:0) [periplasm] → 2-Acyl-sn-glycero-3-phosphoglycerol (n-C18:0) [cytosol] | several | - | - | -
2AGPG181tipp: 2-Acyl-sn-glycero-3-phosphoglycerol (n-C18:1) transporter via facilitated diffusion (periplasm) | 2-Acyl-sn-glycero-3-phosphoglycerol (n-C18:1) [periplasm] → 2-Acyl-sn-glycero-3-phosphoglycerol (n-C18:1) [cytosol] | several | - | - | -
ACt2rpp: Acetate reversible transport via proton symport (periplasm) | Acetate [periplasm] + H+ [periplasm] ⇌ Acetate [cytosol] + H+ [cytosol] | several | - | - | -
ARGAGMt7pp: Arginine/agmatine antiport (periplasm) | Agmatine [cytosol] + L-Arginine [periplasm] ⇌ L-Arginine [cytosol] + Agmatine [periplasm] | several | - | - | -
ASPt2pp: L-aspartate transport in via proton symport (periplasm) | L-Aspartate [periplasm] + H+ [periplasm] → L-Aspartate [cytosol] + H+ [cytosol] | several | - | WP_017839224.1 | -
CA2abcpp: Calcium transport via ABC system (periplasm) | ATP [cytosol] + H2O [cytosol] + Calcium [periplasm] → ADP [cytosol] + Calcium [cytosol] + H+ [cytosol] + Phosphate [cytosol] | several | 3.6.3.8 | WP_017839788.1 | -
CATECHOLtpp: Catechol transport via diffusion   periplasm | Catechol [periplasm] ⇌ Catechol [cytosol] | several | - | - | -
CGLYabcpp: L-Cysteinylglycine (Cys-Gly) transport via ABC system (periplasm) | ATP [cytosol] + H2O [cytosol] + Cys-Gly [periplasm] → ADP [cytosol] + Cys-Gly [cytosol] + H+ [cytosol] + Phosphate [cytosol] | several | - | - | -
CO2tpp: CO2 transporter via diffusion (periplasm) | CO2 [periplasm] ⇌ CO2 [cytosol] | several | - | none (spontaneous) | -
CRO4abcpp: Chromate transport via ABC system (periplasm) | ATP [cytosol] + H2O [cytosol] + Chromate [periplasm] → ADP [cytosol] + H+ [cytosol] + Phosphate [cytosol] + Chromate [cytosol] | several | - | WP_017841174.1 and WP_017841175.1 and WP_017841176.1 and WP_017841177.1 | -
DALAt2pp: D-alanine transport in via proton symport (periplasm) | D-Alanine [periplasm] + H+ [periplasm] → D-Alanine [cytosol] + H+ [cytosol] | several | - | - | -
DARBt2rpp: D-arabinose transport via proton symport (periplasm) | H+ [periplasm] + D Arabinose [periplasm] → H+ [cytosol] + D Arabinose [cytosol] | several | - | WP_017840857.1 | -
ETOHtrpp: Ethanol reversible transport via diffusion (periplasm) | Ethanol [periplasm] ⇌ Ethanol [cytosol] | several | - | none (spontaneous) | -
FACOAL40t2pp: Fatty-acid--CoA ligase (butanoate transport via vectoral Co-A coupling) | ATP [cytosol] + CoA [cytosol] + Butyrate (n-C4:0) [periplasm] + H+ [periplasm] → AMP [cytosol] + Butanoyl-CoA [cytosol] + H+ [cytosol] + Diphosphate [cytosol] | several | - | - | -
FE2Gabcpp: Iron (II) transport via ABC system (GTP) (periplasm) | GTP [cytosol] + H2O [cytosol] + Fe2+ [periplasm] → Fe2+ [cytosol] + GDP [cytosol] + H+ [cytosol] + Phosphate [cytosol] | several | - | WP_017840953.1 | -
FE3Gabcpp: Iron (III) transport via ABC system (GTP) (periplasm) | GTP [cytosol] + H2O [cytosol] + Fe3+ [periplasm] → Fe3+ [cytosol] + GDP [cytosol] + H+ [cytosol] + Phosphate [cytosol] | several | - | WP_017840953.1 | -
FEENTER2tpp: Enterochelin transport2 via ABC system periplasm | ATP [cytosol] + Enterochelin [cytosol] + H2O [cytosol] → ADP [cytosol] + H+ [cytosol] + Phosphate [cytosol] + Enterochelin [periplasm] | several | - | WP_017841195.1 | -
GLCNt2rpp: D-gluconate transport via proton symport, reversible (periplasm) | D-Gluconate [periplasm] + H+ [periplasm] ⇌ D-Gluconate [cytosol] + H+ [cytosol] | several | - | - | -
GLCURt2rpp: D-glucuronate transport via proton symport, reversible (periplasm) | D-Glucuronate [periplasm] + H+ [periplasm] ⇌ D-Glucuronate [cytosol] + H+ [cytosol] | several | - | - | -
GLUt2rpp: L-glutamate transport via proton symport, reversible (periplasm) | L-Glutamate [periplasm] + H+ [periplasm] ⇌ L-Glutamate [cytosol] + H+ [cytosol] | several | - | WP_017839224.1 | -
GLYC3Pabcpp: Sn-Glycerol 3-phosphate transport via ABC system (periplasm) | ATP [cytosol] + H2O [cytosol] + Glycerol 3-phosphate [periplasm] → ADP [cytosol] + Glycerol 3-phosphate [cytosol] + H+ [cytosol] + Phosphate [cytosol] | several | 3.6.3.20 | - | -
GLYCtpp: Glycerol transport via channel (periplasm) | Glycerol [cytosol] ⇌ Glycerol [periplasm] | several | - | none (spontaneous) | -
GTHRDabc2pp: Glutathione export via ABC system (cytoplasm to periplasm) | ATP [cytosol] + Reduced glutathione [cytosol] + H2O [cytosol] → ADP [cytosol] + H+ [cytosol] + Phosphate [cytosol] + Reduced glutathione [periplasm] | several | - | WP_017839700.1 | -
GUAtpp: Guanine transport via diffusion (periplasm) | Guanine [periplasm] ⇌ Guanine [cytosol] | several | - | - | -
H2CO3_NAt_syn: Bicarbonate transport (Na/HCO3 cotransport periplasme) | Sodium [periplasm] + Bicarbonate [periplasm] → Bicarbonate [cytosol] + Sodium [cytosol] | several | - | WP_017840412.1 | -
H2Otpp: H2O transport via diffusion (periplasm) | H2O [periplasm] ⇌ H2O [cytosol] | several | - | WP_017841300.1 (can also be spontaneous) | -
H2tpp: Hydrogen transport diffusion (periplasm) | H2 [periplasm] ⇌ H2 [cytosol] | several | - | none (spontaneous) | -
HYXNtpp: Hypoxanthine transport (periplasm) | Hypoxanthine [periplasm] ⇌ Hypoxanthine [cytosol] | several | - | - | -
ILEt2rpp: L-isoleucine reversible transport via proton symport (periplasm) | H+ [periplasm] + L-Isoleucine [periplasm] ⇌ H+ [cytosol] + L-Isoleucine [cytosol] | several | - | - | -
K2L4Aabcpp: KDO(2)-lipid IV A transport via ABC system (periplasm) | ATP [cytosol] + H2O [cytosol] + KDO(2)-lipid IV(A) [cytosol] → ADP [cytosol] + H+ [cytosol] + Phosphate [cytosol] + KDO(2)-lipid IV(A) [periplasm] | several | - | WP_017841836.1 or WP_026130241.1 | -
MEOHtrpp: Methanol reversible transport via diffusion (periplasm) | Methanol [periplasm] ⇌ Methanol [cytosol] | several | - | none (spontaneous) | -
OXFOt4pp: Oxalate:Formate antiporter (periplasm) | Formate [cytosol] + Oxalate [periplasm] ⇌ Oxalate [cytosol] + Formate [periplasm] | several | - | WP_017842391.1 | -
PA120abcpp: Phosphatidate transport via ABC system (n-C12:0, periplasm) | ATP [cytosol] + H2O [cytosol] + 1,2-didodecanoyl-sn-glycerol 3-phosphate [cytosol] → ADP [cytosol] + H+ [cytosol] + Phosphate [cytosol] + 1,2-didodecanoyl-sn-glycerol 3-phosphate [periplasm] | several | - | WP_017841836.1 or WP_026130241.1 | -
PA140abcpp: Phosphatidate transport via ABC system (n-C14:0, periplasm) | ATP [cytosol] + H2O [cytosol] + 1,2-ditetradecanoyl-sn-glycerol 3-phosphate [cytosol] → ADP [cytosol] + H+ [cytosol] + Phosphate [cytosol] + 1,2-ditetradecanoyl-sn-glycerol 3-phosphate [periplasm] | several | - | WP_017841836.1 or WP_026130241.1 | -
PA141abcpp: Phosphatidate transport via ABC system (n-C14:1, periplasm) | ATP [cytosol] + H2O [cytosol] + 1,2-ditetradec-7-enoyl-sn-glycerol 3-phosphate [cytosol] → ADP [cytosol] + H+ [cytosol] + Phosphate [cytosol] + 1,2-ditetradec-7-enoyl-sn-glycerol 3-phosphate [periplasm] | several | - | WP_017841836.1 or WP_026130241.1 | -
PA160abcpp: Phosphatidate transport via ABC system (n-C16:0, periplasm) | ATP [cytosol] + H2O [cytosol] + 1,2-dihexadecanoyl-sn-glycerol 3-phosphate [cytosol] → ADP [cytosol] + H+ [cytosol] + Phosphate [cytosol] + 1,2-dihexadecanoyl-sn-glycerol 3-phosphate [periplasm] | several | - | WP_017841836.1 or WP_026130241.1 | -
PA161abcpp: Phosphatidate transport via ABC system (n-C16:1, periplasm) | ATP [cytosol] + H2O [cytosol] + 1,2-dihexadec-9-enoyl-sn-glycerol 3-phosphate [cytosol] → ADP [cytosol] + H+ [cytosol] + Phosphate [cytosol] + 1,2-dihexadec-9-enoyl-sn-glycerol 3-phosphate [periplasm] | several | - | WP_017841836.1 or WP_026130241.1 | -
PA180abcpp: Phosphatidate transport via ABC system (n-C18:0, periplasm) | ATP [cytosol] + H2O [cytosol] + 1,2-dioctadecanoyl-sn-glycerol 3-phosphate [cytosol] → ADP [cytosol] + H+ [cytosol] + Phosphate [cytosol] + 1,2-dioctadecanoyl-sn-glycerol 3-phosphate [periplasm] | several | - | WP_017841836.1 or WP_026130241.1 | -
PA181abcpp: Phosphatidate transport via ABC system (n-C18:1, periplasm) | ATP [cytosol] + H2O [cytosol] + 1,2-dioctadec-11-enoyl-sn-glycerol 3-phosphate [cytosol] → ADP [cytosol] + H+ [cytosol] + Phosphate [cytosol] + 1,2-dioctadec-11-enoyl-sn-glycerol 3-phosphate [periplasm] | several | - | WP_017841836.1 or WP_026130241.1 | -
PE120abcpp: Phosphatidylethanolamine transport via ABC system (n-C12:0, periplasm) | ATP [cytosol] + H2O [cytosol] + Phosphatidylethanolamine (didodecanoyl, n-C12:0) [cytosol] → ADP [cytosol] + H+ [cytosol] + Phosphate [cytosol] + Phosphatidylethanolamine (didodecanoyl, n-C12:0) [periplasm] | several | - | WP_017841365.1 or WP_017841836.1 or WP_026130241.1 | -
PE140abcpp: Phosphatidylethanolamine transport via ABC system (n-C14:0, periplasm) | ATP [cytosol] + H2O [cytosol] + Phosphatidylethanolamine (ditetradecanoyl, n-C14:0) [cytosol] → ADP [cytosol] + H+ [cytosol] + Phosphate [cytosol] + Phosphatidylethanolamine (ditetradecanoyl, n-C14:0) [periplasm] | several | - | WP_017841836.1 or WP_026130241.1 | -
PE141abcpp: Phosphatidylethanolamine transport via ABC system (n-C14:1, periplasm) | ATP [cytosol] + H2O [cytosol] + Phosphatidylethanolamine (ditetradec-7-enoyl, n-C14:1) [cytosol] → ADP [cytosol] + H+ [cytosol] + Phosphate [cytosol] + Phosphatidylethanolamine (ditetradec-7-enoyl, n-C14:1) [periplasm] | several | - | WP_017841836.1 or WP_026130241.1 | -
PE160abcpp: Phosphatidylethanolamine transport via ABC system (n-C16:0, periplasm) | ATP [cytosol] + H2O [cytosol] + Phosphatidylethanolamine (dihexadecanoyl, n-C16:0) [cytosol] → ADP [cytosol] + H+ [cytosol] + Phosphate [cytosol] + Phosphatidylethanolamine (dihexadecanoyl, n-C16:0) [periplasm] | several | - | WP_017841365.1 or WP_017841836.1 or WP_026130241.1 | -
PE161abcpp: Phosphatidylethanolamine transport via ABC system (n-C16:1, periplasm) | ATP [cytosol] + H2O [cytosol] + Phosphatidylethanolamine (dihexadec-9enoyl, n-C16:1) [cytosol] → ADP [cytosol] + H+ [cytosol] + Phosphate [cytosol] + Phosphatidylethanolamine (dihexadec-9enoyl, n-C16:1) [periplasm] | several | - | WP_017841365.1 or WP_017841836.1 or WP_026130241.1 | -
PE180abcpp: Phosphatidylethanolamine transport via ABC system (n-C18:0, periplasm) | ATP [cytosol] + H2O [cytosol] + Phosphatidylethanolamine (dioctadecanoyl, n-C18:0) [cytosol] → ADP [cytosol] + H+ [cytosol] + Phosphate [cytosol] + Phosphatidylethanolamine (dioctadecanoyl, n-C18:0) [periplasm] | several | - | WP_017841365.1 or WP_017841836.1 or WP_026130241.1 | -
PE181abcpp: Phosphatidylethanolamine transport via ABC system (n-C18:1, periplasm) | ATP [cytosol] + H2O [cytosol] + Phosphatidylethanolamine (dioctadec-11-enoyl, n-C18:1) [cytosol] → ADP [cytosol] + H+ [cytosol] + Phosphate [cytosol] + Phosphatidylethanolamine (dioctadec-11-enoyl, n-C18:1) [periplasm] | several | - | WP_017841365.1 or WP_017841836.1 or WP_026130241.1 | -
PG120abcpp: Phosphatidylglycerol transport via ABC system (n-C12:0, periplasm) | ATP [cytosol] + H2O [cytosol] + Phosphatidylglycerol (didodecanoyl, n-C12:0) [cytosol] → ADP [cytosol] + H+ [cytosol] + Phosphate [cytosol] + Phosphatidylglycerol (didodecanoyl, n-C12:0) [periplasm] | several | - | WP_017841836.1 or WP_026130241.1 | -
PG140abcpp: Phosphatidylglycerol transport via ABC system (n-C14:0, periplasm) | ATP [cytosol] + H2O [cytosol] + Phosphatidylglycerol (ditetradecanoyl, n-C14:0) [cytosol] → ADP [cytosol] + H+ [cytosol] + Phosphate [cytosol] + Phosphatidylglycerol (ditetradecanoyl, n-C14:0) [periplasm] | several | - | WP_017841836.1 or WP_026130241.1 | -
PG141abcpp: Phosphatidylglycerol transport via ABC system (n-C14:1, periplasm) | ATP [cytosol] + H2O [cytosol] + Phosphatidylglycerol (ditetradec-7-enoyl, n-C14:1) [cytosol] → ADP [cytosol] + H+ [cytosol] + Phosphate [cytosol] + Phosphatidylglycerol (ditetradec-7-enoyl, n-C14:1) [periplasm] | several | - | WP_017841836.1 or WP_026130241.1 | -
PG160abcpp: Phosphatidylglycerol transport via ABC system (n-C16:0, periplasm) | ATP [cytosol] + H2O [cytosol] + Phosphatidylglycerol (dihexadecanoyl, n-C16:0) [cytosol] → ADP [cytosol] + H+ [cytosol] + Phosphate [cytosol] + Phosphatidylglycerol (dihexadecanoyl, n-C16:0) [periplasm] | several | - | WP_017841836.1 or WP_026130241.1 | -
PG161abcpp: Phosphatidylglycerol transport via ABC system (n-C16:1, periplasm) | ATP [cytosol] + H2O [cytosol] + Phosphatidylglycerol (dihexadec-9-enoyl, n-C16:1) [cytosol] → ADP [cytosol] + H+ [cytosol] + Phosphate [cytosol] + Phosphatidylglycerol (dihexadec-9-enoyl, n-C16:1) [periplasm] | several | - | WP_017841836.1 or WP_026130241.1 | -
PG180abcpp: Phosphatidylglycerol transport via ABC system (n-C18:0, periplasm) | ATP [cytosol] + H2O [cytosol] + Phosphatidylglycerol (dioctadecanoyl, n-C18:0) [cytosol] → ADP [cytosol] + H+ [cytosol] + Phosphate [cytosol] + Phosphatidylglycerol (dioctadecanoyl, n-C18:0) [periplasm] | several | - | WP_017841836.1 or WP_026130241.1 | -
PG181abcpp: Phosphatidylglycerol transport via ABC system (n-C18:1, periplasm) | ATP [cytosol] + H2O [cytosol] + Phosphatidylglycerol (dioctadec-11-enoyl, n-C18:1) [cytosol] → ADP [cytosol] + H+ [cytosol] + Phosphate [cytosol] + Phosphatidylglycerol (dioctadec-11-enoyl, n-C18:1) [periplasm] | several | - | WP_017841836.1 or WP_026130241.1 | -
PGP120abcpp: Phosphatidylglycerophosphate transport via ABC system (n-C12:0, periplasm) | ATP [cytosol] + H2O [cytosol] + Phosphatidylglycerophosphate (didodecanoyl, n-C12:0) [cytosol] → ADP [cytosol] + H+ [cytosol] + Phosphate [cytosol] + Phosphatidylglycerophosphate (didodecanoyl, n-C12:0) [periplasm] | several | - | WP_017841365.1 or WP_017841836.1 or WP_026130241.1 | -
PGP140abcpp: Phosphatidylglycerophosphate transport via ABC system (n-C14:0, periplasm) | ATP [cytosol] + H2O [cytosol] + Phosphatidylglycerophosphate (ditetradecanoyl, n-C14:0) [cytosol] → ADP [cytosol] + H+ [cytosol] + Phosphate [cytosol] + Phosphatidylglycerophosphate (ditetradecanoyl, n-C14:0) [periplasm] | several | - | WP_017841836.1 or WP_026130241.1 | -
PGP141abcpp: Phosphatidylglycerophosphate transport via ABC system (n-C14:1, periplasm) | ATP [cytosol] + H2O [cytosol] + Phosphatidylglycerophosphate (ditetradec-7-enoyl, n-C14:1) [cytosol] → ADP [cytosol] + H+ [cytosol] + Phosphate [cytosol] + Phosphatidylglycerophosphate (ditetradec-7-enoyl, n-C14:1) [periplasm] | several | - | WP_017841836.1 or WP_026130241.1 | -
PGP160abcpp: Phosphatidylglycerophosphate transport via ABC system (n-C16:0, periplasm) | ATP [cytosol] + H2O [cytosol] + Phosphatidylglycerophosphate (dihexadecanoyl, n-C16:0) [cytosol] → ADP [cytosol] + H+ [cytosol] + Phosphate [cytosol] + Phosphatidylglycerophosphate (dihexadecanoyl, n-C16:0) [periplasm] | several | - | WP_017841365.1 or WP_017841836.1 or WP_026130241.1 | -
PGP161abcpp: Phosphatidylglycerophosphate transport via ABC system (n-C16:1, periplasm) | ATP [cytosol] + H2O [cytosol] + Phosphatidylglycerophosphate (dihexadec-9-enoyl, n-C16:1) [cytosol] → ADP [cytosol] + H+ [cytosol] + Phosphate [cytosol] + Phosphatidylglycerophosphate (dihexadec-9-enoyl, n-C16:1) [periplasm] | several | - | WP_017841365.1 or WP_017841836.1 or WP_026130241.1 | -
PGP180abcpp: Phosphatidylglycerophosphate transport via ABC system (n-C18:0, periplasm) | ATP [cytosol] + H2O [cytosol] + Phosphatidylglycerophosphate (dioctadecanoyl, n-C18:0) [cytosol] → ADP [cytosol] + H+ [cytosol] + Phosphate [cytosol] + Phosphatidylglycerophosphate (dioctadecanoyl, n-C18:0) [periplasm] | several | - | WP_017841365.1 or WP_017841836.1 or WP_026130241.1 | -
PGP181abcpp: Phosphatidylglycerophosphate transport via ABC system (n-C18:1, periplasm) | ATP [cytosol] + H2O [cytosol] + Phosphatidylglycerophosphate (dioctadec-11-enoyl, n-C18:1) [cytosol] → ADP [cytosol] + H+ [cytosol] + Phosphate [cytosol] + Phosphatidylglycerophosphate (dioctadec-11-enoyl, n-C18:1) [periplasm] | several | - | WP_017841365.1 or WP_017841836.1 or WP_026130241.1 | -
PPA_1pp: Inorganic diphosphatase (one proton translocation) (periplasm) | H2O [cytosol] + Diphosphate [cytosol] → 2 Phosphate [cytosol] + H+ [periplasm] | several | 3.6.1.1 | WP_017841210.1 | -
PPAt4pp: Na+/Propionate symporter (periplasm) | Sodium [periplasm] + Propionate (n-C3:0) [periplasm] → Sodium [cytosol] + Propionate (n-C3:0) [cytosol] | several | - | - | -
PPPNt2rpp: 3-phenylpropionate transport via proton symport, reversible (periplasm) | H+ [periplasm] + Phenylpropanoate [periplasm] ⇌ H+ [cytosol] + Phenylpropanoate [cytosol] | several | - | WP_040575275.1 | -
PROGLYabcpp: L-Prolinylglycine (Pro-Gly) transport via ABC system (periplasm) | ATP [cytosol] + H2O [cytosol] + L-Prolinylglycine [periplasm] → ADP [cytosol] + H+ [cytosol] + Phosphate [cytosol] + L-Prolinylglycine [cytosol] | several | - | - | -
PROt4pp: Na+/Proline-L symporter (periplasm) | Sodium [periplasm] + L-Proline [periplasm] → Sodium [cytosol] + L-Proline [cytosol] | several | - | WP_017840800.1 | -
PYRt2rpp: Pyruvate reversible transport via proton symport (periplasm) | H+ [periplasm] + Pyruvate [periplasm] ⇌ H+ [cytosol] + Pyruvate [cytosol] | several | - | - | -
SALCHS4abcpp: Salmochelin S4 transport via ABC system periplasm | ATP [cytosol] + H2O [cytosol] + Salmochelin-S4 [cytosol] → ADP [cytosol] + H+ [cytosol] + Phosphate [cytosol] + Salmochelin-S4 [periplasm] | several | - | WP_017841195.1 | -
SO3abcpp: Sulfite transport via ABC system (periplasm) | ATP [cytosol] + H2O [cytosol] + Sulfite [periplasm] → ADP [cytosol] + H+ [cytosol] + Phosphate [cytosol] + Sulfite [cytosol] | several | - | WP_017841174.1 and WP_017841175.1 and WP_017841176.1 and WP_017841177.1 | -
TOLtpp: Toluene transport via diffusion | Toluene [periplasm] ⇌ Toluene [cytosol] | several | - | - | -
VALt2rpp: L-valine reversible transport via proton symport (periplasm) | H+ [periplasm] + L-Valine [periplasm] ⇌ H+ [cytosol] + L-Valine [cytosol] | several | - | - | -
CYSabcpp: L-cysteine uptake via ABC system (periplasm) | ATP [cytosol] + H2O [cytosol] + L-Cysteine [periplasm] → ADP [cytosol] + L-Cysteine [cytosol] + H+ [cytosol] + Phosphate [cytosol] | several | 3.6.3.21 | - | -
CYStpp: L-cysteine export via facilitated transport | L-Cysteine [cytosol] → L-Cysteine [periplasm] | several | - | WP_017841029.1 | -
INDOLEt2pp: Indole transport via proton symport, irreversible (periplasm) | H+ [cytosol] + Indole [cytosol] → H+ [periplasm] + Indole [periplasm] | several | - | WP_017839488.1 or (WP_017839487.1 and WP_017839488.1) or (WP_017839487.1 and WP_017839488.1 and WP_017840392.1) | -
INDOLEt2rpp: Indole transport via proton symport, reversible (periplasm) | H+ [periplasm] + Indole [periplasm] ⇌ H+ [cytosol] + Indole [cytosol] | several | - | - | -